NAD(+) biosynthesis in Collinsella intestinalis

Class: Cofactor biosynthesis. Proteins placed by automatic annotation (unreviewed entries).

Sub-pathway: iminoaspartate from L-aspartate (oxidase route)
Step 1 of 1: L-aspartate oxidase (EC 1.4.3.16). Genes: DW682_06160 (A0A414NEC1)
  L-aspartate + O2 = iminosuccinate + H2O2 [RHEA:25876]

Sub-pathway: nicotinate D-ribonucleotide from nicotinate
Step 1 of 1: nicotinate phosphoribosyltransferase (EC 6.3.4.21). Genes: DW682_02985 (A0A414NFZ4)
  5-phospho-alpha-D-ribose 1-diphosphate + nicotinate + ATP + H2O = nicotinate beta-D-ribonucleotide + ADP + phosphate + diphosphate [RHEA:36163]

Sub-pathway: nicotinate D-ribonucleotide from quinolinate
Step 1 of 1: nicotinate-nucleotide diphosphorylase (carboxylating) (EC 2.4.2.19). Genes: nadC (DW682_06165, A0A414NDT4)
  nicotinate beta-D-ribonucleotide + CO2 + diphosphate = quinolinate + 5-phospho-alpha-D-ribose 1-diphosphate + 2 H(+) [RHEA:12733]

Sub-pathway: deamido-NAD(+) from nicotinate D-ribonucleotide
Step 1 of 1: nicotinate-nucleotide adenylyltransferase (EC 2.7.7.18). Genes: nadD (DW682_03950, A0A414NGG8)
  nicotinate beta-D-ribonucleotide + ATP + H(+) = deamido-NAD(+) + diphosphate [RHEA:22860]

Sub-pathway: NAD(+) from deamido-NAD(+) (L-Gln route)
Step 1 of 1: NAD(+) synthase (glutamine-hydrolyzing) (EC 6.3.5.1). Genes: nadE (DW682_02875, A0A414NFY3)
  deamido-NAD(+) + L-glutamine + ATP + H2O = L-glutamate + AMP + diphosphate + NAD(+) + H(+) [RHEA:24384]

Not placed at a step:
Other members. Genes: DW682_06155 (A0A414NE88)
